Organism: Ovis aries

Receptors in cell-cell communication lists:
- EPHA1: listed by ConnectomeDB2025; inferred from the human pair; PMID 22568954
- EPHA10: listed by ConnectomeDB2025; inferred from the human pair; PMID 15777695
- EPHA2: listed by ConnectomeDB2025; inferred from the human pair; PMID 15777695, 22568954, 8755474
- EPHA3: listed by ConnectomeDB2025; inferred from the human pair; PMID 22568954, 9751130
- EPHA4: listed by ConnectomeDB2025; inferred from the human pair; PMID 22568954
- EPHA5: listed by ConnectomeDB2025; inferred from the human pair; PMID 10531456, 22568954
- EPHA6: listed by ConnectomeDB2025; inferred from the human pair; PMID 22568954
- EPHA7: listed by ConnectomeDB2025; inferred from the human pair; PMID 10366629, 22568954
- EPHA8: listed by ConnectomeDB2025; inferred from the human pair; PMID 22568954
- EPHB2: listed by ConnectomeDB2025; inferred from the human pair; PMID 22568954

Ligand: EFNA2